A KEGG organism pathway
Organism: Triticum dicoccoides (wild emmer wheat) (Eukaryotes > Plants > Monocots > Grass family)
Projected from a reference pathway through KEGG orthologs, so not all of it need apply to this organism.

Interactions and regulation (reference wiring, genes placed by orthology):
- Key: -> activation, -| inhibition, => induced expression, =| repressed expression, --- binding, -+- dissociation, ..> indirect effect, -/- lost interaction, ... state change.
- 119266663 [DRS2] group (119266663 [DRS2], 119275867 [DRS2], 119285571 [DRS2], 119285611 [DRS2], 119296229 [DRS2], 119296282 [DRS2], 119331482 [DRS2]) --- 119312093 [TMEM30]/119327591 [TMEM30]
- 119266663 [DRS2] group ... Phosphatidylserine
- 119284739 [RAB5A] group (119284739 [RAB5A], 119298817 [RAB5C], 119307072 [RAB5C], 119332083 [RAB5C], 119341087 [RAB5C]) --- 119311757 [VPS18]
- S-Adenosyl-L-methionine -> 119325869 [DNMT3]/119364823 [DNMT3]
- 119325869 [DNMT3]/119364823 [DNMT3] -| 119317678 [DUSP2S]/119329609 [DUSP2S]/119336814 [DUSP2S] (indirect effect)
- 119267944 [PQLC2]/119275809 [PQLC2] ... L-Arginine
- 119311757 [VPS18]/119366334 [VPS41] --- 119267662 [RAB7A] group (119267662 [RAB7A], 119268649 [RAB7A], 119269002 [RAB7A], 119275533 [RAB7A], 119276543 [RAB7A], 119276995 [RAB7A], 119287115 [RAB7A], 119288560 [RAB7A], 119349011 [RAB7A], 119349204 [RAB7A])

Genes:
- 119316914: cytochrome b-c1 complex subunit Rieske, mitochondrial-like [K00411; EC 7.1.1.8]
- 119326404: cytochrome b-c1 complex subunit Rieske, mitochondrial-like [K00411; EC 7.1.1.8]
- 119338574: cytochrome b-c1 complex subunit Rieske, mitochondrial-like [K00411; EC 7.1.1.8]
- 119355017: cytochrome b-c1 complex subunit Rieske, mitochondrial-like [K00411; EC 7.1.1.8]
- 119364146: cytochrome b-c1 complex subunit Rieske, mitochondrial [K00411; EC 7.1.1.8]
- 119301060: triacylglycerol lipase 1-like [K01052; EC 3.1.1.13]
- 119308583: triacylglycerol lipase 1-like isoform X1 [K01052; EC 3.1.1.13]
- 119330798: triacylglycerol lipase 2-like [K01052; EC 3.1.1.13]
- 119331269: triacylglycerol lipase 2-like [K01052; EC 3.1.1.13]
- 119332416: triacylglycerol lipase 2-like [K01052; EC 3.1.1.13]
- 119338318: triacylglycerol lipase 2-like isoform X1 [K01052; EC 3.1.1.13]
- 119338444: triacylglycerol lipase 2-like [K01052; EC 3.1.1.13]
- 119340640: triacylglycerol lipase 2-like [K01052; EC 3.1.1.13]
- 119359431: triacylglycerol lipase 2-like [K01052; EC 3.1.1.13]
- 119367781: triacylglycerol lipase 2-like [K01052; EC 3.1.1.13]
- 119352833: arginase 1, mitochondrial-like [K01476; EC 3.5.3.1]
- 119361864: arginase 1, mitochondrial [K01476; EC 3.5.3.1]
- 119302717: ornithine decarboxylase-like [K01581; EC 4.1.1.17]
- 119305893: ornithine decarboxylase-like [K01581; EC 4.1.1.17]
- 119305894: ornithine decarboxylase-like [K01581; EC 4.1.1.17]
- 119311396: ornithine decarboxylase-like [K01581; EC 4.1.1.17]
- 119328127: ornithine decarboxylase-like [K01581; EC 4.1.1.17]
- 119335617: ornithine decarboxylase-like [K01581; EC 4.1.1.17]
- 119287637: mitogen-activated protein kinase kinase 1-like [K04368; EC 2.7.12.2]
- 119291785: mitogen-activated protein kinase kinase 1 [K04368; EC 2.7.12.2]
- 119271416: rac-like GTP-binding protein 1 [K04392]
- 119281152: rac-like GTP-binding protein 1 [K04392]
- 119285988: rac-like GTP-binding protein 5 [K04392]
- 119286834: rac-like GTP-binding protein 2 [K04392]
- 119314547: rac-like GTP-binding protein 6 [K04392]
- 119317878: rac-like GTP-binding protein 3 [K04392]
- 119322453: rac-like GTP-binding protein 6 isoform X1 [K04392]
- 119323624: rac-like GTP-binding protein 3 [K04392]
- 119331618: rac-like GTP-binding protein 4 [K04392]
- 119341567: rac-like GTP-binding protein 4 [K04392]
- 119348905: rac-like GTP-binding protein 5 [K04392]
- 119348982: rac-like GTP-binding protein 2 [K04392]
- 119317678: protein-tyrosine-phosphatase IBR5-like [K04459; EC 3.1.3.16, 3.1.3.48]
- 119329609: protein-tyrosine-phosphatase IBR5-like [K04459; EC 3.1.3.16, 3.1.3.48]
- 119336814: protein-tyrosine-phosphatase IBR5-like [K04459; EC 3.1.3.16, 3.1.3.48]
- 119269213: sphingosine kinase 2-like [K04718; EC 2.7.1.91]
- 119277211: sphingosine kinase 2-like isoform X1 [K04718; EC 2.7.1.91]
- 119354137: sphingosine kinase 1-like [K04718; EC 2.7.1.91]
- 119363323: sphingosine kinase 1-like [K04718; EC 2.7.1.91]
- 119367673: erythropoietin [K05437]
- 119346659: interleukin 10 [K05443]
- 119286776: calcium-transporting ATPase 3, endoplasmic reticulum-type-like [K05853; EC 7.2.2.10]
- 119294951: calcium-transporting ATPase 3, endoplasmic reticulum-type-like [K05853; EC 7.2.2.10]
- 119350403: calcium-transporting ATPase 1, endoplasmic reticulum-type-like [K05853; EC 7.2.2.10]
- 119284739: ras-related protein RABF1-like [K07887]
- 119298817: ras-related protein Rab5A [K07889]
- 119307072: ras-related protein Rab5A-like [K07889]
- 119332083: ras-related protein RHN1-like [K07889]
- 119341087: ras-related protein Rab5-like [K07889]
- 119267662: ras-related protein Rab7 [K07897; EC 3.6.5.2]
- 119268649: ras-related protein Rab7-like [K07897; EC 3.6.5.2]
- 119269002: ras-related protein Rab7 [K07897; EC 3.6.5.2]
- 119275533: ras-related protein Rab7 [K07897; EC 3.6.5.2]
- 119276543: ras-related protein Rab7-like [K07897; EC 3.6.5.2]
- 119276995: ras-related protein Rab7 [K07897; EC 3.6.5.2]
- 119287115: ras-related protein Rab7-like isoform X1 [K07897; EC 3.6.5.2]
- 119288560: ras-related protein Rab7-like [K07897; EC 3.6.5.2]
- 119349011: ras-related protein Rab7-like [K07897; EC 3.6.5.2]
- 119349204: ras-related protein Rab7-like [K07897; EC 3.6.5.2]
- 119269882: calreticulin-3-like [K08057]
- 119277894: calreticulin-3-like [K08057]
- 119289491: calreticulin-like [K08057]
- 119306668: calreticulin-like [K08057]
- 119357020: calreticulin-like isoform X1 [K08057]
- 119366285: calreticulin isoform X1 [K08057]
- 119266663: phospholipid-transporting ATPase 3-like isoform X1 [K14802; EC 7.6.2.1]
- 119275867: phospholipid-transporting ATPase 1-like [K14802; EC 7.6.2.1]
- 119285571: phospholipid-transporting ATPase 1-like isoform X1 [K14802; EC 7.6.2.1]
- 119285611: phospholipid-transporting ATPase 1-like [K14802; EC 7.6.2.1]
- 119296229: phospholipid-transporting ATPase 1-like [K14802; EC 7.6.2.1]
- 119296282: phospholipid-transporting ATPase 1-like isoform X1 [K14802; EC 7.6.2.1]
- 119331482: phospholipid-transporting ATPase 3-like isoform X1 [K14802; EC 7.6.2.1]
- 119325869: proline-rich protein 12-like isoform X1 [K17398; EC 2.1.1.37]
- 119364823: bromodomain-containing protein 4-like isoform X1 [K17398; EC 2.1.1.37]
- 119311757: vacuolar sorting protein 18-like [K20181]
- 119366334: vacuolar protein sorting-associated protein 41 homolog [K20184]
- 119267944: lysosomal amino acid transporter 1 homolog [K23678]
- 119275809: lysosomal amino acid transporter 1 homolog [K23678]
- 119312093: putative ALA-interacting subunit 2 [K26935]
- 119327591: ALA-interacting subunit 3-like [K26935]

Name of this pathway: Efferocytosis - Triticum dicoccoides (wild emmer wheat)
KEGG pathway tdc04148
Class: Cellular Processes > Transport and catabolism
